Pathway: Homologous recombination - Acinetobacter nosocomialis
KEGG pathway ano03440
Organism: Acinetobacter nosocomialis (Prokaryotes > Bacteria > other Gammaproteobacteria > Acinetobacter)
Derived from the reference map by orthology, which does not show that the pathway is active here.
Class: Genetic Information Processing > Replication and repair

Homologous recombination (HR) is essential for the accurate repair of DNA double-strand breaks (DSBs), potentially lethal lesions. HR takes place in the late S-G2 phase of the cell cycle and involves the generation of a single-stranded region of DNA, followed by strand invasion, formation of a Holliday junction, DNA synthesis using the intact strand as a template, branch migration and resolution. It is investigated that RecA/Rad51 family proteins play a central role. The breast cancer susceptibility protein Brca2 and the RecQ helicase BLM (Bloom syndrome mutated) are tumor suppressors that maintain genome integrity, at least in part, through HR.

Genes
RR32_00830: recombinase RecJ [K07462; EC 3.1.-.-]
RR32_00990: recombinase RecB [K03111]
RR32_00015: DNA recombination protein RecF [K03629]
RR32_05045: DNA recombination protein RecO [K03584]
recR (RR32_09585): recombination protein RecR [K06187]
RR32_08005: recombinase RecA [K03553]
RR32_15000: DNA polymerase I [K02335; EC 2.7.7.7]
RR32_04850: ATP-dependent DNA helicase RuvA [K03550]
ruvB (RR32_04845): ATP-dependent DNA helicase RuvB [K03551; EC 5.6.2.4]
RR32_10325: Holliday junction resolvase [K01159; EC 3.1.21.10]
RR32_02115: ATP-dependent DNA helicase RecG [K03655; EC 5.6.2.4]
RR32_16280: exonuclease V subunit beta [K03582; EC 3.1.11.5]
RR32_16285: exonuclease V subunit gamma [K03583; EC 3.1.11.5]
RR32_16275: exonuclease V subunit alpha [K03581; EC 3.1.11.5]
RR32_10610: DNA polymerase III subunit alpha [K02337; EC 2.7.7.7]
RR32_00010: DNA polymerase III subunit beta [K02338; EC 2.7.7.7]
RR32_07640: DNA polymerase III subunits gamma and tau [K02343; EC 2.7.7.7]
RR32_15455: DNA polymerase III subunit delta [K02340; EC 2.7.7.7]
RR32_10095: DNA polymerase III subunit delta' [K02341; EC 2.7.7.7]
RR32_12855: DNA polymerase III subunit epsilon [K14159; EC 3.1.26.4, 2.7.7.7]
RR32_16920: DNA polymerase III subunit chi [K02339; EC 2.7.7.7]
RR32_16225: ATP-dependent primosomal protein N' [K04066; EC 5.6.2.4]
